FMN biosynthesis in Pseudarthrobacter equi

Class: Cofactor biosynthesis. Proteins placed by automatic annotation (unreviewed entries).

Sub-pathway: FMN from riboflavin (ATP route)
Step 1 of 1: riboflavin kinase (EC 2.7.1.26); FAD synthase (EC 2.7.7.2). Genes: SAMN04489743_1764 (A0A1H1XTL7)
  riboflavin + ATP = FMN + ADP + H(+) [RHEA:14357]
  FMN + ATP + H(+) = FAD + diphosphate [RHEA:17237]
